Lipoprotein biosynthesis (N-acyl transfer) in Variovorax gossypii

Class: Protein modification. Proteins placed by automatic annotation (unreviewed entries).

Member: apolipoprotein N-acyltransferase (EC 2.3.1.269). Genes: lnt (EJP69_22825, A0A431TFX7)
  N-terminal S-1,2-diacyl-sn-glyceryl-L-cysteinyl-[lipoprotein] + a glycerophospholipid = N-acyl-S-1,2-diacyl-sn-glyceryl-L-cysteinyl-[lipoprotein] + a 2-acyl-sn-glycero-3-phospholipid + H(+) [RHEA:48228]
